Shoot (tiller) formation and regulation of tiller angle

Organism: Salvia hispanica
Source: Plant Reactome R-SHI-9924451; GO: gravitropism (GO:0009630)

Inferred computationally, by protein orthology, from the curated rice pathway; names of forms and residue numbers follow that pathway's proteins.

Part of: Shoot gravitropism: development, growth, and architecture of shoot in response to gravity

Steps (the source gives no order):

1. Transcription of LIC
Outputs: g18551
Takes place in: nucleoplasm
Follows, from another pathway: Phospho BZR/BES is dephosphorylated (in Brassinosteroid signaling)

2. transcription of OsG1
Outputs: g20521
Takes place in: nucleoplasm

3. Transcription of HSFA2D
Outputs: HSFA2D (g34093)
Takes place in: nucleoplasm

4. Transcription of TAC1
Outputs: Homologues of TAC1
Takes place in: nucleoplasm
Where:
  Homologues of TAC1 = any of TAC1 (g15352), TAC1 (g22974)

5. Expression of SAUR39
Outputs: SAUR39 (g15389)
Takes place in: cytosol

6. Expression of OsEXPA5
Outputs: EXPB5 (g29475)
Takes place in: basolateral plasma membrane

Genes (7): g15352, g15389, g18551, g20521, g22974, g29475, g34093